# OB04G21050 targets

Organism: Oryza brachyantha
Source: PlantRegMap
Method: promoter scan with the factor's binding motif, no further support

Genes with the motif in their promoter (337):
EPlOBRG00000000043, EPlOBRG00000000092, EPlOBRG00000000093, EPlOBRG00000000119, EPlOBRG00000000139, EPlOBRG00000000150, EPlOBRG00000000473, EPlOBRG00000000627, EPlOBRG00000000700, EPlOBRG00000000711, EPlOBRG00000000729, EPlOBRG00000000862, EPlOBRG00000000941, EPlOBRG00000001276, EPlOBRG00000001337, EPlOBRG00000001369, EPlOBRG00000001439, EPlOBRG00000001579, EPlOBRG00000001664, EPlOBRG00000001824, EPlOBRG00000001898, EPlOBRG00000001924, OB0037G10430, OB0045G10010, OB0047G10050,
OB0047G10090, OB0051G10090, OB0103G10040, OB01G11050, OB01G12300, OB01G12400, OB01G14380, OB01G15050, OB01G15920, OB01G16590, OB01G17030, OB01G17940, OB01G20790, OB01G20890, OB01G21450, OB01G21680, OB01G22340, OB01G25960, OB01G26140, OB01G26290, OB01G27070, OB01G28490, OB01G29060, OB01G31770, OB01G34530,
OB01G37880, OB01G41380, OB01G41740, OB01G42300, OB01G43480, OB01G44170, OB01G44730, OB01G45070, OB01G47740, OB01G48330, OB01G49250, OB01G50630, OB01G51800, OB01G52190, OB01G52420, OB01G53560, OB01G54150, OB01G54210, OB02G10250, OB02G12700, OB02G12850, OB02G14700, OB02G15720, OB02G16910, OB02G17700,
OB02G17750, OB02G18890, OB02G19260, OB02G19960, OB02G20010, OB02G22710, OB02G23090, OB02G24050, OB02G25330, OB02G26270, OB02G27520, OB02G27530, OB02G28270, OB02G29180, OB02G29280, OB02G29880, OB02G30390, OB02G34410, OB02G34650, OB02G34770, OB02G35270, OB02G35770, OB02G36600, OB02G40390, OB02G41800,
OB02G42650, OB02G42660, OB03G11440, OB03G13510, OB03G15280, OB03G15290, OB03G16290, OB03G16990, OB03G17720, OB03G18650, OB03G20000, OB03G21670, OB03G22980, OB03G23480, OB03G24790, OB03G25370, OB03G25950, OB03G26030, OB03G26690, OB03G27300, OB03G27640, OB03G28440, OB03G29320, OB03G29600, OB03G30840,
OB03G31450, OB03G31670, OB03G32460, OB03G33630, OB03G34040, OB03G34900, OB03G35160, OB03G43640, OB03G44150, OB03G45500, OB03G47060, OB04G12330, OB04G13530, OB04G14130, OB04G15050, OB04G17370, OB04G17510, OB04G19120, OB04G20460, OB04G20540, OB04G22000, OB04G23670, OB04G24530, OB04G24980, OB04G25940,
OB04G28240, OB04G30290, OB04G33100, OB04G34650, OB04G34970, OB04G36370, OB05G10320, OB05G10440, OB05G10970, OB05G11160, OB05G12760, OB05G13890, OB05G14880, OB05G15250, OB05G17340, OB05G17510, OB05G18190, OB05G18880, OB05G19210, OB05G21190, OB05G21320, OB05G22660, OB05G22760, OB05G23390, OB05G25910,
OB05G27890, OB05G28150, OB05G29320, OB06G10310, OB06G10780, OB06G10840, OB06G11140, OB06G12290, OB06G12920, OB06G13520, OB06G15440, OB06G16180, OB06G20290, OB06G20870, OB06G20970, OB06G22570, OB06G23020, OB06G23500, OB06G23510, OB06G23900, OB06G24090, OB06G25480, OB06G26020, OB06G28250, OB06G28860,
OB06G29490, OB06G31770, OB06G31870, OB06G32160, OB06G32910, OB06G33230, OB06G33960, OB06G34700, OB07G10290, OB07G10520, OB07G10590, OB07G10620, OB07G10700, OB07G14870, OB07G15410, OB07G16330, OB07G16790, OB07G17980, OB07G21570, OB07G21800, OB07G22080, OB07G24010, OB07G24810, OB07G24830, OB07G25110,
OB07G25190, OB07G26820, OB07G26880, OB07G26970, OB07G27580, OB07G29620, OB07G30310, OB07G31800, OB08G10560, OB08G10660, OB08G11810, OB08G13600, OB08G14870, OB08G14890, OB08G17680, OB08G17840, OB08G17850, OB08G20060, OB08G20530, OB08G21010, OB08G23930, OB08G25220, OB08G26090, OB08G27500, OB08G30140,
OB08G30490, OB08G30910, OB08G30920, OB08G30930, OB09G11060, OB09G11790, OB09G12530, OB09G13090, OB09G13300, OB09G14110, OB09G15060, OB09G15410, OB09G17050, OB09G18270, OB09G19690, OB09G20160, OB09G21840, OB09G24830, OB09G25420, OB09G26230, OB09G26280, OB09G26580, OB10G10420, OB10G10430, OB10G11060,
OB10G11110, OB10G11170, OB10G11840, OB10G13270, OB10G13590, OB10G13640, OB10G14170, OB10G15870, OB10G17560, OB10G17670, OB10G17680, OB10G18460, OB10G20290, OB10G20790, OB10G21110, OB10G21160, OB10G21490, OB10G22780, OB10G24420, OB11G10230, OB11G10420, OB11G10600, OB11G11270, OB11G11570, OB11G12120,
OB11G12990, OB11G13230, OB11G16550, OB11G16880, OB11G18230, OB11G18240, OB11G18760, OB11G20080, OB11G23310, OB11G23650, OB11G23880, OB11G24260, OB11G25340, OB11G26430, OB11G27380, OB11G28090, OB12G10140, OB12G10460, OB12G10850, OB12G11180, OB12G11550, OB12G12280, OB12G12290, OB12G12880, OB12G15440,
OB12G16110, OB12G17340, OB12G18370, OB12G18790, OB12G18820, OB12G20120, OB12G20170, OB12G22340, OB12G23250, OB12G23260, OB12G26410, OB12G26440
